Organism: Amborella trichopoda
Source: MapMan bin assignment (PLAZA 5.0)

Genes assigned to this bin (2):
- ATR1173G002
- ATR1173G003

MapMan bin: Cellular respiration > oxidative phosphorylation > cytochrome c > CCM cytochrome c maturation system (system I) > apocytochrome-heme assembly complex > component CcmFn
Identifier: 2.4.4.2.3.2
Parent bin: Cellular respiration > oxidative phosphorylation > cytochrome c > CCM cytochrome c maturation system (system I) > apocytochrome-heme assembly complex
